Organism: Charadrius vociferus. Proteins placed by automatic annotation (unreviewed entries).

Sub-pathway: UDP-alpha-D-glucuronate from UDP-alpha-D-glucose
Step 1 of 1: UDP-glucose 6-dehydrogenase (EC 1.1.1.22). Genes: N301_01855 (A0A0A0AG75)
  UDP-alpha-D-glucose + 2 NAD(+) + H2O = UDP-alpha-D-glucuronate + 2 NADH + 3 H(+) [RHEA:23596]

Pathway: UDP-alpha-D-glucuronate biosynthesis (nucleotide-sugar biosynthesis) in Charadrius vociferus.
